Carbohydrate-active enzymes of one genome, by CAZy family (locus or protein name [GenBank protein]).
Glycoside Hydrolases (GH) in 33 proteins; GlycosylTransferases (GT) in 38 proteins; Polysaccharide Lyases (PL) in 3 proteins; Carbohydrate Esterases (CE) in 3 proteins; Auxiliary Activitys (AA) in 1 proteins; Carbohydrate-Binding Modules (CBM) in 7 proteins

GH3 (2): O165_004600 [AIN57619.1]; O165_000375 [AIN56841.1]
GH13 (3): O165_005105 [AIN57714.1]; O165_005070 [AIN57707.1]; O165_005075 [AIN57708.1]
GH15 (1): O165_005145 [AIN57721.1]
GH17 (1): O165_016085 [AIN59720.1]
GH17+GT2 (1): O165_017415 [AIN59977.1]
GH18 (1): O165_007220 [AIN58094.1]
GH19 (4): O165_000910 [AIN56939.1]; O165_005665 [AIN57811.1]; O165_006635 [AIN57984.1]; O165_010545 [AIN58693.1]
GH23 (4): O165_017755 [AIN60043.1]; O165_013890 [AIN59314.1]; O165_004535 [AIN57606.1]; O165_008785 [AIN58378.1]
GH23+CBM50+CBM50 (1): O165_014375 [AIN59402.1]
GH50 (1): O165_016785 [AIN59853.1]
GH73 (1): O165_015530 [AIN59617.1]
GH77 (1): O165_005110 [AIN57715.1]
GH102 (1): O165_020595 [AIN60573.1]
GH103 (2): O165_026845 [AIN61753.1]; O165_026880 [AIN61760.1]
GH186 (1): O165_020875 [AIN60627.1]
GHnc (5): O165_018815 [AIN60246.1]; O165_003395 [AIN57394.1]; O165_001315 [AIN57013.1]; O165_003720 [AIN57457.1]; O165_026850 [AIN61754.1]
GT2 (10): O165_018565 [AIN60200.1]; O165_023700 [AIN61165.1]; O165_008250 [AIN58279.1]; O165_008245 [AIN58278.1]; O165_002695 (fragment) [AIN57267.1]; O165_002730 [AIN57274.1]; O165_009220 [AIN58461.1]; O165_013050 [AIN59152.1]; O165_020870 [AIN60626.1]; O165_021130 [AIN60678.1]
GT4 (9): O165_000180 [AIN56804.1]; O165_025645 [AIN61528.1]; O165_020440 [AIN60543.1]; O165_002640 [AIN57256.1]; O165_002660 [AIN57260.1]; O165_004495 [AIN57598.1]; O165_008260 [AIN58281.1]; O165_028080 [AIN61990.1]; O165_020420 [AIN60539.1]
GT5 (1): O165_005120 [AIN57717.1]
GT9 (2): O165_025635 [AIN61526.1]; O165_025640 [AIN61527.1]
GT19 (1): O165_017300 [AIN59954.1]
GT28 (1): O165_028605 (MurG) [AIN62094.1]
GT30 (1): O165_020370 [AIN60529.1]
GT35 (1): O165_020960 [AIN60644.1]
GT51 (4): O165_019520 [AIN60366.1]; O165_027315 [AIN61841.1]; O165_021380 (MtgA) [AIN60726.1]; O165_021260 [AIN60703.1]
GT83 (1): O165_023695 [AIN61164.1]
GT104 (1): O165_003015 [AIN57324.1]
GT119 (2): O165_028600 [AIN62093.1]; O165_026840 [AIN61752.1]
GT121 (2): O165_020410 [AIN60537.1]; O165_008255 [AIN58280.1]
GT122 (1): O165_002630 [AIN57254.1]
PL5 (2): O165_018595 (AlgL) [AIN60206.1]; O165_013090 [AIN59160.1]
PL7 (1): O165_005795 [AIN57832.1]
CE4 (1): O165_004040 [AIN57512.1]
CE9 (1): O165_017725 [AIN60037.1]
CE11 (1): O165_028635 [AIN62100.1]
AA10 (1): O165_007215 [AIN58093.1]
CBM48+GH13 (3): O165_005095 [AIN57712.1]; O165_005115 [AIN57716.1]; O165_005080 [AIN57709.1]
CBM50 (3): O165_020230 [AIN60501.1]; O165_025195 [AIN61442.1]; O165_017215 [AIN59937.1]

The entry described above is Pseudomonas mosselii SJ10.